# Glycerolipid metabolism - Butyricimonas faecalis
KEGG pathway buy00561
Organism: Butyricimonas faecalis (Prokaryotes > Bacteria > Bacteroidota > Butyricimonas)
Derived from the reference map by orthology, which does not show that the pathway is active here.
Class: Metabolism > Lipid metabolism

## Reactions
  1-Acyl-sn-glycerol 3-phosphate => Phosphatidate. Phosphatidate + CoA <=> 1-Acyl-sn-glycerol 3-phosphate + Acyl-CoA (R02241, EC 2.3.1.51). Catalysed by 1-acyl-sn-glycerol-3-phosphate acyltransferase: D8S85_05310.
  D-Glyceraldehyde <=> D-Glycerate. D-Glyceraldehyde + NAD+ + H2O <=> D-Glycerate + NADH + H+ (R01752, EC 1.2.1.3). Catalysed by aldehyde dehydrogenase (NAD+): D8S85_09550.
  D-Glycerate => 2-Phospho-D-glycerate. D-Glycerate + ATP <=> 2-Phospho-D-glycerate + ADP (R08572, EC 2.7.1.165). Catalysed by glycerate 2-kinase: D8S85_02160.
